DNA replication in Thermomonospora echinospora

Class: Genetic information processing. Proteins placed by automatic annotation (unreviewed entries).

Member: ribonucleoside-diphosphate reductase (EC 1.17.4.1). Genes: SAMN04489712_13147 (A0A1H6E344), SAMN04489712_13146 (A0A1H6E508)
  a 2'-deoxyribonucleoside 5'-diphosphate + [thioredoxin]-disulfide + H2O = a ribonucleoside 5'-diphosphate + [thioredoxin]-dithiol [RHEA:23252]
